Biosynthesis of unsaturated fatty acids - Herminiimonas arsenicoxydans
KEGG pathway har01040
Organism: Herminiimonas arsenicoxydans (Prokaryotes > Bacteria > Betaproteobacteria > Herminiimonas)
Derived from the reference map by orthology, which does not show that the pathway is active here.
Class: Metabolism > Lipid metabolism

Reactions
  Palmitoyl-CoA => Hexadecanoic acid. Palmitoyl-CoA + H2O <=> CoA + Hexadecanoic acid (R01274, EC 3.1.2.2, 3.1.2.20, 3.1.2.-). Catalysed by acyl-CoA thioesterase I: tesA (HEAR1747); acyl-CoA thioesterase II: tesB (HEAR3455); acyl-CoA thioesterase: HEAR0222.
  Stearoyl-CoA => Oleoyl-CoA. Stearoyl-CoA + 2 Ferrocytochrome b5 + Oxygen + 2 H+ <=> Oleoyl-CoA + 2 Ferricytochrome b5 + 2 H2O (R02222, EC 1.14.19.1). Catalysed by stearoyl-CoA desaturase (Delta-9 desaturase): HEAR2472.
  Palmitoyl-CoA => Palmitoleoyl-CoA. Palmitoyl-CoA + 2 Ferrocytochrome b5 + Oxygen + 2 H+ <=> Palmitoleoyl-CoA + 2 Ferricytochrome b5 + 2 H2O (R12173, EC 1.14.19.1). Catalysed by stearoyl-CoA desaturase (Delta-9 desaturase): HEAR2472.
